Glycerophospholipid metabolism in Lactobacillus psittaci DSM 15354

Class: Membrane lipid metabolism. Proteins placed by automatic annotation (unreviewed entries).

Member: glycerol-3-phosphate dehydrogenase [NAD(P)(+)] (EC 1.1.1.94); glycerol-3-phosphate dehydrogenase (NAD(+)) (EC 1.1.1.8). Genes: gpsA (FC23_GL000136, A0A0R1S4R0)
  sn-glycerol 3-phosphate + NAD(+) = dihydroxyacetone phosphate + NADH + H(+) [RHEA:11092]
  sn-glycerol 3-phosphate + NADP(+) = dihydroxyacetone phosphate + NADPH + H(+) [RHEA:11096]
